Gut microbiome atlas model msp_0653: genome-scale metabolic model of Muribaculaceae bacterium sp2 (metagenomic species pangenome msp_0653)
An automatically built model of a metagenomic species pangenome from the Human Gut Microbiome Atlas. It has no gene rules.

The model has 1699 reactions, 1637 metabolites and 0 genes. Metabolites by compartment: cytosol 1490, boundary 146, extracellularC 1.
The model file names no subsystems; reactions are grouped by the subsystem or pathway that their identifiers have in BiGG, VMH, KEGG or MetaCyc, so a group may be only a fragment of its pathway.

Subsystems (reactions, genes):
- Reactions with no subsystem: 500, 0
- Transport: 158, 0
- Exchange and demand reactions: 138, 0
- Purine metabolism: 69, 0
- Pyrimidine metabolism: 47, 0
- Fatty acid biosynthesis: 43, 0
- Porphyrin and chlorophyll metabolism: 36, 0
- Arginine and proline metabolism: 26, 0
- Glycine, serine and threonine metabolism: 25, 0
- Cysteine and methionine metabolism: 23, 0
- Amino sugar and nucleotide sugar metabolism: 22, 0
- Glycolysis / Gluconeogenesis: 19, 0
- Starch and sucrose metabolism: 19, 0
- Pentose and glucuronate interconversions: 18, 0
- Phenylalanine, tyrosine and tryptophan biosynthesis: 18, 0
- Aminoacyl-tRNA biosynthesis: 18, 0
- Galactose metabolism: 17, 0
- One carbon pool by folate: 17, 0
- Nicotinate and nicotinamide metabolism: 16, 0
- Terpenoid backbone biosynthesis: 16, 0
- Alanine, aspartate and glutamate metabolism: 15, 0
- Lysine biosynthesis: 15, 0
- Histidine metabolism: 15, 0
- Pantothenate and CoA biosynthesis: 13, 0
- Pentose phosphate pathway: 13, 0
- Lipopolysaccharide biosynthesis: 13, 0
- Glycerolipid metabolism: 12, 0
- Valine, leucine and isoleucine biosynthesis: 12, 0
- Drug metabolism - other enzymes: 12, 0
- Glyoxylate and dicarboxylate metabolism: 11, 0
- Pyruvate metabolism: 11, 0
- Folate biosynthesis: 11, 0
- Ubiquinone and other terpenoid-quinone biosynthesis: 11, 0
- Riboflavin metabolism: 10, 0
- Thiamine metabolism: 10, 0
- Glycerophospholipid metabolism: 9, 0
- Fructose and mannose metabolism: 9, 0
- Propanoate metabolism: 9, 0
- Fatty Acid Degradation: 8, 0
- Streptomycin biosynthesis: 8, 0
- Citrate cycle (TCA cycle): 8, 0
- Valine, leucine and isoleucine degradation: 8, 0
- Peptidoglycan biosynthesis: 8, 0
- Vitamin B6 metabolism: 7, 0
- Tryptophan metabolism: 7, 0
- Butanoate metabolism: 7, 0
- Benzoate degradation: 7, 0
- beta-Alanine metabolism: 6, 0
- Steroid hormone biosynthesis: 6, 0
- Nitrogen metabolism: 5, 0
- Taurine and hypotaurine metabolism: 5, 0
- Glutathione metabolism: 5, 0
- Sulfur metabolism: 5, 0
- Methane metabolism: 5, 0
- Biotin metabolism: 5, 0
- Sphingolipid metabolism: 5, 0
- Selenocompound metabolism: 5, 0
- D-Glutamine and D-glutamate metabolism: 4, 0
- Phosphonate and phosphinate metabolism: 4, 0
- Phenylalanine metabolism: 4, 0
- Inositol phosphate metabolism: 4, 0
- Primary bile acid biosynthesis: 4, 0
- Chloroalkane and chloroalkene degradation: 4, 0
- Biosynthesis of 12-, 14- and 16-membered macrolides: 4, 0
- Retinol metabolism: 3, 0
- Tyrosine metabolism: 3, 0
- Polyketide sugar unit biosynthesis: 3, 0
- Ascorbate and aldarate metabolism: 3, 0
- Lysine degradation: 3, 0
- Ether lipid metabolism: 3, 0
- Lipoic acid metabolism: 3, 0
- Nitrotoluene degradation: 3, 0
- D-Alanine metabolism: 2, 0
- Carbon fixation in photosynthetic organisms: 2, 0
- Fatty acid elongation: 2, 0
- L-idonate degradation: 2, 0
- Cyanoamino acid metabolism: 2, 0
- Penicillin and cephalosporin biosynthesis: 2, 0
- enterobacterial common antigen biosynthesis: 2, 0
- Phenylpropanoid biosynthesis: 2, 0
- Butirosin and neomycin biosynthesis: 2, 0
- Biosynthesis of ansamycins: 2, 0
- Arachidonic acid metabolism: 2, 0
- (aminomethyl)phosphonate degradation: 1, 0
- pyruvate fermentation to acetate and lactate I: 1, 0
- superoxide radicals degradation: 1, 0
- glucose and glucose-1-phosphate degradation: 1, 0
- superpathway of chorismate metabolism: 1, 0
- S-methyl-5-thio-alpha-D-ribose 1-phosphate degradation II: 1, 0
- sorbitol biosynthesis II: 1, 0
- beta-alanine biosynthesis II: 1, 0
- glycerol degradation V: 1, 0
- Synthesis and degradation of ketone bodies: 1, 0
- superpathway of (Kdo)2-lipid A biosynthesis: 1, 0
- sedoheptulose bisphosphate bypass: 1, 0
- L-lysine biosynthesis I: 1, 0
- glycocholate metabolism (bacteria): 1, 0
- Aminobenzoate degradation: 1, 0
- superpathway of seleno-compound metabolism: 1, 0
- D-Arginine and D-ornithine metabolism: 1, 0
- lactose degradation II: 1, 0
- Styrene degradation: 1, 0
- poly(ribitol phosphate) wall teichoic acid biosynthesis I (B. subtilis): 1, 0
- acetyl-CoA fermentation to butanoate II: 1, 0
- Xylene degradation: 1, 0
- Limonene and pinene degradation: 1, 0
- Biosynthesis of vancomycin group antibiotics: 1, 0
- Caprolactam degradation: 1, 0
- Metabolism of xenobiotics by cytochrome P450: 1, 0
- colanic acid building blocks biosynthesis: 1, 0
- oxalate degradation II: 1, 0
- long-chain fatty acid activation: 1, 0
- N-Glycan biosynthesis: 1, 0
- S-adenosyl-L-methionine cycle I: 1, 0
- Salmonella enterica serotype O:4 O antigen biosynthesis (group B1): 1, 0
- Glycosphingolipid biosynthesis - ganglio series: 1, 0
- UREA CYCLE: 1, 0
- vancomycin resistance I: 1, 0
- Biosynthesis of unsaturated fatty acids: 1, 0
- heptadecane biosynthesis: 1, 0
- 9-decynoate biosynthesis: 1, 0
- superpathway of cytosolic glycolysis (plants), pyruvate dehydrogenase and TCA cycle: 1, 0
- superpathway of fatty acid biosynthesis II (plant): 1, 0
- palmitate biosynthesis I (animals and fungi): 1, 0
- superpathway of branched chain amino acid biosynthesis: 1, 0
- spermine and spermidine degradation I: 1, 0
- superpathway of phospholipid biosynthesis I (bacteria): 1, 0
- fructoselysine and psicoselysine degradation: 1, 0
- Flavone and flavonol biosynthesis: 1, 0
- sulfide oxidation III (persulfide dioxygenase): 1, 0
- ATP biosynthesis: 1, 0
- L-leucine degradation I: 1, 0

Biomass reaction Biomass_Bacteria: 54.613 H2O + 59.98 ATP + 0.001787 NAD + 4.5e-05 NADH + 0.000335 NADPH + 0.000112 NADP + 0.000168 CoA + 0.01128 NH3 + 0.000223 FAD + 0.000223 Pyridoxal phosphate + 0.000223 S-Adenosyl-L-methionine + 0.000279 Acetyl-CoA + 0.2557 L-Glutamate + 0.000223 Heme + 0.003008 Mn2+ + 0.5953 Glycine + 0.003008 Zn2+ + 0.4991 L-Alanine + 0.2091 GTP + 0.3334 L-Lysine + 0.2342 L-Aspartate + 0.000223 GSH + 0.00376 Sulfate + 0.2874 L-Arginine + 0.1298 CTP + 0.2557 L-Glutamine + 0.2097 L-Serine + 0.000223 TPP + 0.003008 Cu2+ + 0.1493 L-Methionine + 0.1401 UTP + 0.004512 Ca2+ + 0.05523 L-Tryptophan + 0.18 L-Phenylalanine + 0.134 L-Tyrosine + 3.1e-05 Malonyl-CoA + 9.8e-05 Succinyl-CoA + 0.08899 L-Cysteine + 0.000223 Tetrahydrofolate + 0.004512 Cl- + 0.4378 L-Leucine + 0.02481 dATP + 0.03327 Putrescine + 0.0921 L-Histidine + 0.000223 5-10-Methylenetetrahydrofolate + 0.2148 L-Proline + 0.2342 L-Asparagine + 0.003008 Co2+ + 0.4119 L-Valine + 0.2465 L-Threonine + 0.000223 10-Formyltetrahydrofolate + 0.000223 Chorismate + 0.000223 Riboflavin + 0.02561 dGTP + 0.007519 Mg + 0.006744 Spermidine + 0.2823 L-Isoleucine + 0.000223 5-Methyltetrahydrofolate + 0.02561 dCTP + 0.02481 TTP + 0.000223 Siroheme + 5.5e-05 Bactoprenyl diphosphate + 0.006767 Fe2+ + 0.006767 fe3 + 0.001345 two linked disacharide tripeptide murein units (uncrosslinked, middle of chain) + 0.000605 two disacharide linked murein units, tripeptide crosslinked tetrapeptide (A2pm->D-ala) (middle of chain) + 0.005381 two linked disacharide tetrapeptide murein units (uncrosslinked, middle of chain) + 0.005448 two disacharide linked murein units, tetrapeptide corsslinked tetrapeptide (A2pm->D-ala) (middle of chain) + 0.000673 three disacharide linked murein units (tetrapeptide crosslinked tetrapeptide (A2pm->D-ala) & tetrapeptide corsslinked tetrapeptide (A2pm->D-ala)) (middle of chain) => 59.81 ADP + 58.8062 Phosphate + 0.7498 PPi + 59.81 H+ + Biomass